Organism: Panicum hallii
Source: MapMan bin assignment (PLAZA 5.0)

Genes assigned to this bin (14):
Pahal.2G024500, Pahal.3G097900, Pahal.3G130700, Pahal.3G335800, Pahal.3G377400, Pahal.4G345500, Pahal.5G431300, Pahal.5G479000, Pahal.7G294400, Pahal.9G079900, Pahal.9G446400, Pahal.9G477100, Pahal.9G509300, Pahal.9G625500

MapMan bin: Phytohormone action > signalling peptides > CRP (cysteine-rich-peptide) category > RALF/RALFL-peptide activity > RALF-peptide receptor (CrRLK1L)
Identifier: 11.10.2.4.2
Parent bin: Phytohormone action > signalling peptides > CRP (cysteine-rich-peptide) category > RALF/RALFL-peptide activity
